MapMan bin: Lipid metabolism > fatty acid synthesis > acetyl-CoA carboxylation > polymeric acetyl-CoA carboxylase complex > biotin carboxylase subunit
Species: Chondrus crispus
Database: MapMan bin assignment (Mercator4 X4, Ensembl Plants 39)
Identifier: 5.1.4.2.4
Parent bin: Lipid metabolism > fatty acid synthesis > acetyl-CoA carboxylation > polymeric acetyl-CoA carboxylase complex

Genes assigned to this bin (1):
- CHC_T00007145001 (hypothetical protein)
